Organism: Jatropha curcas. Proteins placed by automatic annotation (unreviewed entries).

Member: peptidylprolyl isomerase (EC 5.2.1.8). Genes: JCGZ_12538 (A0A067K7H8)
  [protein]-peptidylproline (omega=180) = [protein]-peptidylproline (omega=0) [RHEA:16237]
Member: non-specific serine/threonine protein kinase (EC 2.7.11.1). Genes: JCGZ_07437 (A0A067KCC2)
  L-seryl-[protein] + ATP = O-phospho-L-seryl-[protein] + ADP + H(+) [RHEA:17989]
  L-threonyl-[protein] + ATP = O-phospho-L-threonyl-[protein] + ADP + H(+) [RHEA:46608]
Other members. Genes: JCGZ_05270 (A0A067J9G1), JCGZ_21303 (A0A067JAP0), JCGZ_21313 (A0A067JAP8), JCGZ_21613 (A0A067JBJ5), JCGZ_03318 (A0A067JCW8), JCGZ_03070 (A0A067JDL6), JCGZ_21434 (A0A067JDX3), JCGZ_26332 (A0A067JF15), JCGZ_02504 (A0A067JFP8), JCGZ_00368 (A0A067JFW0), JCGZ_26089 (A0A067JHK7), JCGZ_23364 (A0A067JHV5), JCGZ_26289 (A0A067JI20), JCGZ_23604 (A0A067JIK3), JCGZ_02505 (A0A067JIL7), JCGZ_25370 (A0A067JJB8), JCGZ_25744 (A0A067JJL4), JCGZ_23076 (A0A067JKC8), JCGZ_25557 (A0A067JKY5), JCGZ_21301 (A0A067JLE9), JCGZ_22607 (A0A067JME9), JCGZ_26626 (A0A067JNB2), JCGZ_20558 (A0A067JNE7), JCGZ_20693 (A0A067JNS5), JCGZ_00582 (A0A067JP69), JCGZ_00632 (A0A067JPB0), JCGZ_03073 (A0A067JPJ1), JCGZ_23722 (A0A067JPJ8), JCGZ_26086 (A0A067JQJ6), JCGZ_17549 (A0A067JR04), JCGZ_17680 (A0A067JRK4), JCGZ_17725 (A0A067JRP7), JCGZ_00432 (A0A067JS67), JCGZ_17940 (A0A067JSD5), JCGZ_01662 (A0A067JSH7), JCGZ_22545 (A0A067JSP7), JCGZ_02506 (A0A067JT13), JCGZ_20977 (A0A067JT22), JCGZ_23093 (A0A067JTF1), JCGZ_22214 (A0A067JTG1), JCGZ_19901 (A0A067JTK1), JCGZ_23608 (A0A067JUX0), JCGZ_17826 (A0A067JV18), JCGZ_18071 (A0A067JVS8), JCGZ_13918 (A0A067JW70), JCGZ_14218 (A0A067JX38), JCGZ_25796 (A0A067JX84), JCGZ_14392 (A0A067JXC9), JCGZ_25565 (A0A067JYP2), JCGZ_20341 (A0A067JYW4), JCGZ_20396 (A0A067JZ33), JCGZ_14229 (A0A067K077), JCGZ_14254 (A0A067K098), JCGZ_19124 (A0A067K0C5), JCGZ_18667 (A0A067K0V4), JCGZ_18465 (A0A067K0Z2), JCGZ_20665 (A0A067K131), JCGZ_14614 (A0A067K1D5), JCGZ_22231 (A0A067K1K5), JCGZ_16507 (A0A067K233), JCGZ_17853 (A0A067K374), JCGZ_18708 (A0A067K425), JCGZ_20293 (A0A067K4Y4), JCGZ_20087 (A0A067K6V4), JCGZ_13871 (A0A067K765), JCGZ_12488 (A0A067K7D1), JCGZ_12513 (A0A067K7F2), JCGZ_12523 (A0A067K7G2), JCGZ_14391 (A0A067K8M3), JCGZ_12274 (A0A067KA13), JCGZ_13033 (A0A067KA52), JCGZ_07082 (A0A067KBA9), JCGZ_16598 (A0A067KBQ2), JCGZ_13148 (A0A067KC49), JCGZ_18410 (A0A067KC65), JCGZ_07542 (A0A067KCL7), JCGZ_18831 (A0A067KCW8), JCGZ_07742 (A0A067KD72), JCGZ_16154 (A0A067KDZ0), JCGZ_12862 (A0A067KEA4), JCGZ_06979 (A0A067KEH5), JCGZ_15543 (A0A067KER6), JCGZ_10355 (A0A067KGL3), JCGZ_11495 (A0A067KH11), JCGZ_11525 (A0A067KH44), JCGZ_09054 (A0A067KHA3), JCGZ_12798 (A0A067KHF0), JCGZ_12286 (A0A067KHU4), JCGZ_12296 (A0A067KHV3), JCGZ_10446 (A0A067KI26), JCGZ_08750 (A0A067KIQ1), JCGZ_08751 (A0A067KIZ8), JCGZ_08756 (A0A067KJ03), JCGZ_13832 (A0A067KJ15), JCGZ_14786 (A0A067KJ43), JCGZ_12535 (A0A067KJR2), JCGZ_08981 (A0A067KKK2), JCGZ_08062 (A0A067KKM1), JCGZ_08083 (A0A067KL10), JCGZ_06212 (A0A067KLN5), JCGZ_06278 (A0A067KMB4), JCGZ_13035 (A0A067KMG6), JCGZ_13635 (A0A067KML0), JCGZ_05976 (A0A067KN22), JCGZ_07461 (A0A067KNM2), JCGZ_07541 (A0A067KNU9), JCGZ_04764 (A0A067KPI3), JCGZ_04371 (A0A067KQF4), JCGZ_04442 (A0A067KQV2), JCGZ_11237 (A0A067KRA1), JCGZ_09248 (A0A067KRP3), JCGZ_09072 (A0A067KUW3), JCGZ_08754 (A0A067KV10), JCGZ_24516 (A0A067KWI1), JCGZ_01115 (A0A067KWK4), JCGZ_24621 (A0A067KWT6), JCGZ_08180 (A0A067KYF6), JCGZ_07952 (A0A067KYT6), JCGZ_15838 (A0A067KZ02), JCGZ_16003 (A0A067KZG3), JCGZ_05344 (A0A067L084), JCGZ_26930 (A0A067L0G1), JCGZ_26999 (A0A067L0I7), JCGZ_04683 (A0A067L0L5), JCGZ_03090 (A0A067L0S1), JCGZ_24902 (A0A067L0Z0), JCGZ_04375 (A0A067L1T7), JCGZ_04385 (A0A067L1U8), JCGZ_04802 (A0A067L249), JCGZ_24380 (A0A067L2A5), JCGZ_00667 (A0A067L333), JCGZ_25208 (A0A067L3L7), JCGZ_22818 (A0A067L489), JCGZ_02600 (A0A067L500), JCGZ_02604 (A0A067L665), JCGZ_05578 (A0A067L6L6), JCGZ_05579 (A0A067L6R1), JCGZ_05653 (A0A067L6V3), JCGZ_19174 (A0A067L7D9), JCGZ_24549 (A0A067L7R5), JCGZ_22810 (A0A067L7S5), JCGZ_24949 (A0A067L8X4), JCGZ_01436 (A0A067L903), JCGZ_24713 (A0A067L9H5), JCGZ_24933 (A0A067L9Y9), JCGZ_05580 (A0A067LA56), JCGZ_05690 (A0A067LAL3), JCGZ_05740 (A0A067LAP7), JCGZ_16002 (A0A067LAR6), JCGZ_20058 (A0A067LAX6), JCGZ_19428 (A0A067LB06), JCGZ_17383 (A0A067LBD9), JCGZ_26928 (A0A067LBP0), JCGZ_26933 (A0A067LBP4), JCGZ_16001 (A0A067LBW5), JCGZ_01228 (A0A067LC14), JCGZ_01233 (A0A067LC17), JCGZ_26932 (A0A067LCT7), JCGZ_17285 (A0A067LEM0), JCGZ_23756 (A0A067LFF0), JCGZ_10038 (A0A067LG04), JCGZ_22811 (A0A067LGI5), JCGZ_24042 (A0A067LHK1), JCGZ_16313 (A0A067LIM6), JCGZ_05616 (A0A067LIS0), JCGZ_05696 (A0A067LJ25), JCGZ_05741 (A0A067LJ54), JCGZ_19211 (A0A067LJA0), JCGZ_01485 (A0A067LJX7), JCGZ_15135 (A0A067LKQ5), JCGZ_01484 (A0A067LKW0), JCGZ_09659 (A0A067LL08), JCGZ_15134 (A0A067LLN0), JCGZ_10050 (A0A067LN38), JCGZ_10089 (A0A067LP54), JCGZ_24038 (A0A067LQI7), FKF1 (A0A345BSJ2)

Pathway: protein ubiquitination (protein modification) in Jatropha curcas.
